A KEGG organism pathway
Organism: Formica exsecta (narrow-headed ant) (Eukaryotes > Animals > Insects > Hymenoptera)
Genes are placed on KEGG's reference pathway by orthology. The organism may not use every step.

Interactions and regulation (reference wiring, genes placed by orthology)
- Hrs binds TSG101.
- Tnpo-SR binds Cpsf6.
- Cpsf6 binds Tnpo-SR.
- Ran binds emb.
- Cdk9 phosphorylates Nelf-A group (Nelf-A, TH1, Nelf-E, 115241508 [COBRA1], 115241509 [COBRA1]) and spt4/Spt5.

Genes
- BicD (115233374): protein bicaudal D isoform X1 [K18739]
- Jasper (115232703): PC4 and SFRS1-interacting protein isoform X1 [K25057]
- 115238731: putative peptidyl-prolyl cis-trans isomerase dodo [K09578; EC 5.2.1.8]
- Snr1 (115242305): SWI/SNF-related matrix-associated actin-dependent regulator of chromatin subfamily B member 1 [K11648]
- Cpsf6 (115236230): cleavage and polyadenylation specificity factor subunit CG7185 isoform X1 [K14398]
- Tnpo-SR (115241646): transportin-3 isoform X1 [K15436]
- 115241274: E3 SUMO-protein ligase RanBP2 [K12172; EC 2.3.2.-]
- 115243047: LOW QUALITY PROTEIN: nuclear pore complex protein Nup153 [K14296]
- 115240162: CREB-binding protein-like [K04498; EC 2.3.1.48]
- 115245530: histone acetyltransferase KAT2A-like [K06062; EC 2.3.1.48]
- 115245531: histone acetyltransferase KAT2A-like isoform X1 [K06062; EC 2.3.1.48]
- Cdk9 (115243999): cyclin-dependent kinase 9 isoform X1 [K02211; EC 2.7.11.22, 2.7.11.23]
- 115240950: cyclin-T [K15188]
- Su(Tpl) (115235467): RNA polymerase II elongation factor Ell [K15183]
- ear (115232725): protein AF-9-like [K15187]
- Nelf-A (115239400): negative elongation factor A [K15179]
- 115241508: negative elongation factor B-like [K15180]
- 115241509: negative elongation factor B-like [K15180]
- TH1 (115243043): negative elongation factor D isoform X1 [K15181]
- Nelf-E (115242849): negative elongation factor E [K15182]
- spt4 (115243404): transcription elongation factor SPT4 [K15171]
- Spt5 (115237310): transcription elongation factor SPT5 [K15172]
- emb (115238368): exportin-1 [K14290]
- Ran (115243565): GTP-binding nuclear protein Ran [K07936]
- 115236688: furin-like protease 1, isoforms 1/1-X/2 isoform X1 [K01349; EC 3.4.21.75]
- Hrs (115240918): hepatocyte growth factor-regulated tyrosine kinase substrate isoform X1 [K12182]
- TSG101 (115235977): tumor susceptibility gene 101 protein [K12183]
- Vps20 (115241227): charged multivesicular body protein 6 [K12195]
- shrb (115243324): charged multivesicular body protein 4c [K12194]
- Vps4 (115232878): vacuolar protein sorting-associated protein 4A isoform X1 [K12196]

The pathway described above: Viral life cycle - HIV-1 - Formica exsecta (narrow-headed ant)
KEGG pathway fex03250
Class: Genetic Information Processing > Information processing in viruses
